Organism: Tarenaya hassleriana
Source: MapMan bin assignment (PLAZA 5.0)

Genes assigned to this bin (3):
- THA.LOC104810332
- THA.LOC104811207
- THA.LOC104822670

MapMan bin: Nutrient uptake > metal homeostasis > iron > chelation-based strategy uptake > iron-mobilizing coumarin biosynthesis > feruloyl-CoA 6-hydroxylase
Identifier: 25.4.2.2.3.1
Parent bin: Nutrient uptake > metal homeostasis > iron > chelation-based strategy uptake > iron-mobilizing coumarin biosynthesis
